One subsystem of EMBL GEMs Bifidobacterium callitrichos DSM 23973, a genome-scale metabolic model of Bifidobacterium callitrichos DSM 23973: 67 reactions and 67 genes.
The model file names no subsystems; reactions are grouped by the subsystem or pathway that their identifiers have in BiGG, VMH, KEGG or MetaCyc, so a group may be only a fragment of its pathway.

reaction | equation | compartment | EC | gene rule | PMID
2  hydroxymethyl phenol transport inout via proton symport | H+ [extracellular space] + 2 Hydroxymethyl phenol [extracellular space] <-> H+ [cytosol] + 2 Hydroxymethyl phenol [cytosol] | several | - | - | -
2 Phosphoglycolate transport inout via proton symport | H+ [extracellular space] + 2-Phosphoglycolate [extracellular space] <-> 2-Phosphoglycolate [cytosol] + H+ [cytosol] | several | - | - | -
L arabinitol transport via passive diffusion | L Arabinitol [extracellular space] <-> L Arabinitol [cytosol] | several | - | - | -
4 aminobenzoate extracellular to cytosol | 4-Aminobenzoate [extracellular space] <-> 4-Aminobenzoate [cytosol] | several | - | - | -
Agmatine/putrescine antiporter (periplasm) | Putrescine [cytosol] + Agmatine [periplasm] <-> Agmatine [cytosol] + Putrescine [periplasm] | several | - | EMB92_RS09695 [WP_043166759_1] | -
L-arabinose transport via ABC system | ATP [cytosol] + H2O [cytosol] + L-Arabinose [extracellular space] -> ADP [cytosol] + L-Arabinose [cytosol] + H+ [cytosol] + Phosphate [cytosol] | several | 3.6.3.17 | WP_043166813.1 or (WP_043164288.1 and WP_043167224.1 and WP_043167598.1) | -
L-arabinose transport via proton symport | L-Arabinose [extracellular space] + H+ [extracellular space] <-> L-Arabinose [cytosol] + H+ [cytosol] | several | - | EMB92_RS11000 [WP_081887266_1] | -
Arbutin transport via PEPPyr PTS | Phosphoenolpyruvate [cytosol] + Arbutin [extracellular space] -> Arbutin 6-phosphate [cytosol] + Pyruvate [cytosol] | several | - | - | -
Calcium efflux  via ABC system | ATP [cytosol] + Calcium [cytosol] + H2O [cytosol] -> ADP [cytosol] + H+ [cytosol] + Phosphate [cytosol] + Calcium [extracellular space] | several | 3.6.3, 3.6.3.8 | WP_043166189.1 | -
Oligo-cellulose (6) transport via ABC system | ATP [cytosol] + H2O [cytosol] + Cellulose (n=6 repeating units) [extracellular space] -> ADP [cytosol] + H+ [cytosol] + Phosphate [cytosol] + Cellulose (n=6 repeating units) [cytosol] | several | - | - | -
Citrulline reversible transport via proton symport | H+ [extracellular space] + L-Citrulline [extracellular space] <-> L-Citrulline [cytosol] + H+ [cytosol] | several | - | - | -
Cobalt (Co+2) transport via diffusion (extracellular to cytoplasm) | Co2+ [cytosol] <-> Co2+ [extracellular space] | several | - | - | -
D-alanine transport via proton symport | D-Alanine [extracellular space] + H+ [extracellular space] <-> D-Alanine [cytosol] + H+ [cytosol] | several | - | EMB92_RS09720 [WP_043166764_1] | -
Dextrin transport in via proton symport | H+ [extracellular space] + Dextrin [extracellular space] -> H+ [cytosol] + Dextrin [cytosol] | several | - | - | -
Dihydroxyacetone transport via facilitated diffusion | Dihydroxyacetone [extracellular space] <-> Dihydroxyacetone [cytosol] | several | - | - | -
Dipeptide transport via ABC system  cgly | ATP [cytosol] + H2O [cytosol] + Cys-Gly [extracellular space] -> ADP [cytosol] + Cys-Gly [cytosol] + H+ [cytosol] + Phosphate [cytosol] | several | - | WP_043164274.1 and WP_043164276.1 and WP_043164407.1 and WP_081887268.1 | -
D-serine transport via proton symport | H+ [extracellular space] + D-Serine [extracellular space] <-> H+ [cytosol] + D-Serine [cytosol] | several | - | EMB92_RS09720 [WP_043166764_1] | -
Iron (II) transport via ABC system | ATP [cytosol] + H2O [cytosol] + Fe2+ [extracellular space] -> ADP [cytosol] + Fe2+ [cytosol] + H+ [cytosol] + Phosphate [cytosol] | several | - | WP_043165777.1 or (WP_043164012.1 and WP_043166777.1) | -
Iron (III) transport via ABC system | ATP [cytosol] + H2O [cytosol] + Fe3+ [extracellular space] -> ADP [cytosol] + Fe3+ [cytosol] + H+ [cytosol] + Phosphate [cytosol] | several | 3.6.3.30 | WP_043164012.1 and WP_043166777.1 | -
Folate transport via proton simport | H+ [extracellular space] + Folate [extracellular space] <-> H+ [cytosol] + Folate [cytosol] | several | - | - | -
Formate transport in via proton symport | Formate [extracellular space] + H+ [extracellular space] -> Formate [cytosol] + H+ [cytosol] | several | - | WP_052119223.1 | -
Fumarate reversible transport via symport | Fumarate [extracellular space] + H+ [extracellular space] <-> Fumarate [cytosol] + H+ [cytosol] | several | - | WP_081887247.1 | -
D galactose transport in via proton symport | D-Galactose [extracellular space] + H+ [extracellular space] -> D-Galactose [cytosol] + H+ [cytosol] | several | - | EMB92_RS11000 [WP_081887266_1] | -
D-glucuronate transport via proton symport, reversible | D-Glucuronate [extracellular space] + H+ [extracellular space] <-> D-Glucuronate [cytosol] + H+ [cytosol] | several | - | - | -
L-glutamine transport via ABC system | ATP [cytosol] + H2O [cytosol] + L-Glutamine [extracellular space] -> ADP [cytosol] + L-Glutamine [cytosol] + H+ [cytosol] + Phosphate [cytosol] | several | 3.6.3.21 | (EMB92_RS01145 [WP_043164026_1] and EMB92_RS01130 [WP_043164030_1] and WP_043164349.1 and WP_081887452.1) or (EMB92_RS07560 [WP_043165351_1] and EMB92_RS07565 [WP_043165352_1] and EMB92_RS07570 [WP_043165354_1] and WP_081887242.1) | -
Glucan transport via ATP transporter | ATP [cytosol] + H2O [cytosol] + Beta-1,3/1,4-glucan (Barley, n=6, Glc beta1->3,4 Glc) [extracellular space] -> ADP [cytosol] + H+ [cytosol] + Phosphate [cytosol] + Beta-1,3/1,4-glucan (Barley, n=6, Glc beta1->3,4 Glc) [cytosol] | several | - | - | -
Glucan transport via ATP transporter | ATP [cytosol] + H2O [cytosol] + Beta-1,3/1,4-glucan (Barley, n=4, Glc beta1->3,4 Glc) [extracellular space] -> ADP [cytosol] + H+ [cytosol] + Phosphate [cytosol] + Beta-1,3/1,4-glucan (Barley, n=4, Glc beta1->3,4 Glc) [cytosol] | several | - | - | -
Sn-Glycerol 3-phosphate transport via ABC system | ATP [cytosol] + H2O [cytosol] + Glycerol 3-phosphate [extracellular space] -> ADP [cytosol] + Glycerol 3-phosphate [cytosol] + H+ [cytosol] + Phosphate [cytosol] | several | 3.6.3.20 | EMB92_RS04480 [WP_043164978_1] and WP_043167222.1 and WP_043167224.1 | -
L histidine reversible transport via proton symport | H+ [extracellular space] + L-Histidine [extracellular space] <-> H+ [cytosol] + L-Histidine [cytosol] | several | - | WP_043165819.1 or EMB92_RS09695 [WP_043166759_1] or WP_052119021.1 | -
Hydroquinone transport inout via proton symport | H+ [extracellular space] + Hydroquinone [extracellular space] <-> H+ [cytosol] + Hydroquinone [cytosol] | several | - | - | -
L isoleucine reversible transport via proton symport | H+ [extracellular space] + L-Isoleucine [extracellular space] <-> H+ [cytosol] + L-Isoleucine [cytosol] | several | - | WP_043163736.1 or (WP_043164197.1 and WP_052118978.1) | -
Lactose transport via ABC system (import) | ATP [cytosol] + H2O [cytosol] + Lactose [extracellular space] -> ADP [cytosol] + H+ [cytosol] + Lactose [cytosol] + Phosphate [cytosol] | several | - | EMB92_RS01805 [WP_043163840_1] and EMB92_RS01800 [WP_043163841_1] and EMB92_RS01795 [WP_043163843_1] | -
L leucine reversible transport via proton symport | H+ [extracellular space] + L-Leucine [extracellular space] <-> H+ [cytosol] + L-Leucine [cytosol] | several | - | WP_043163736.1 or (WP_043164197.1 and WP_052118978.1) | -
Laminoribiose transport via ABC-transporter | ATP [cytosol] + H2O [cytosol] + Laminaribiose [extracellular space] -> ADP [cytosol] + H+ [cytosol] + Phosphate [cytosol] + Laminaribiose [cytosol] | several | - | - | -
L malate reversible transport via proton symport | H+ [extracellular space] + L-Malate [extracellular space] <-> H+ [cytosol] + L-Malate [cytosol] | several | - | WP_081887247.1 | -
Maltose transport via ABC system | ATP [cytosol] + H2O [cytosol] + Maltose [extracellular space] -> ADP [cytosol] + H+ [cytosol] + Maltose [cytosol] + Phosphate [cytosol] | several | 3.6.3.19 | (EMB92_RS09295 [WP_043166072_1] and EMB92_RS09300 [WP_043166126_1] and WP_043167226.1) or (EMB92_RS09295 [WP_043166072_1] and WP_043167310.1 and WP_052119050.1) or (WP_043167259.1 and WP_052119282.1 and WP_052119283.1) | -
Maltohexaose transport via ABC system | ATP [cytosol] + H2O [cytosol] + Maltohexaose [extracellular space] -> ADP [cytosol] + H+ [cytosol] + Maltohexaose [cytosol] + Phosphate [cytosol] | several | - | - | -
Mannotetraose transport via ABC transporter | ATP [cytosol] + H2O [cytosol] + Mannotetraose [extracellular space] -> ADP [cytosol] + H+ [cytosol] + Phosphate [cytosol] + Mannotetraose [cytosol] | several | - | - | -
L-methionine transport via ABC system | ATP [cytosol] + H2O [cytosol] + L-Methionine [extracellular space] -> ADP [cytosol] + H+ [cytosol] + L-Methionine [cytosol] + Phosphate [cytosol] | several | - | WP_043163878.1 and WP_043163879.1 and WP_043164685.1 | -
Magnesium transport via ABC system | ATP [cytosol] + H2O [cytosol] + Magnesium [extracellular space] -> ADP [cytosol] + H+ [cytosol] + Magnesium [cytosol] + Phosphate [cytosol] | several | 3.6.3.2 | WP_043167694.1 | -
Manganese transport via ABC system | ATP [cytosol] + H2O [cytosol] + Mn2+ [extracellular space] -> ADP [cytosol] + H+ [cytosol] + Mn2+ [cytosol] + Phosphate [cytosol] | several | 3.6.3.35 | WP_081887148.1 | -
Manganese transport in via proton symport | H+ [extracellular space] + Mn2+ [extracellular space] -> H+ [cytosol] + Mn2+ [cytosol] | several | - | WP_081887294.1 | -
Sodium proton antiporter (H:NA is 2) | Sodium [cytosol] + 2 H+ [extracellular space] -> 2 H+ [cytosol] + Sodium [extracellular space] | several | - | WP_081887390.1 | -
Nitrate transport in via proton symport | H+ [extracellular space] + Nitrate [extracellular space] -> H+ [cytosol] + Nitrate [cytosol] | several | - | - | -
O-antigen unit (O5) translocase | H+ [periplasm] + Undecaprenyl diphosphate galactose-rhamnose-mannose-abequose-acetyl [cytosol] -> H+ [cytosol] + Undecaprenyl diphosphate galactose-rhamnose-mannose-abequose-acetyl [periplasm] | several | - | - | -
O-antigen unit (O5) translocase | Undecaprenyl diphosphate galactose-rhamnose-mannose-abequose-acetyl [periplasm] -> Undecaprenyl diphosphate galactose-rhamnose-mannose-abequose-acetyl [extracellular space] | several | - | - | -
L phenylalanine reversible transport via proton symport | H+ [extracellular space] + L-Phenylalanine [extracellular space] <-> H+ [cytosol] + L-Phenylalanine [cytosol] | several | - | EMB92_RS09695 [WP_043166759_1] | -
Phosphate transport via ABC system | ATP [cytosol] + H2O [cytosol] + Phosphate [extracellular space] -> ADP [cytosol] + H+ [cytosol] + 2 Phosphate [cytosol] | several | 3.6.3.27 | pstB [WP_043164614_1] | -
D-ribose transport via ABC system | ATP [cytosol] + H2O [cytosol] + D-Ribose [extracellular space] -> ADP [cytosol] + H+ [cytosol] + Phosphate [cytosol] + D-Ribose [cytosol] | several | 3.6.3.17 | WP_043165321.1 and WP_043165323.1 and WP_043165326.1 and WP_043165328.1 | -
Riboflavin transport in via proton symport | H+ [extracellular space] + Riboflavin [extracellular space] -> H+ [cytosol] + Riboflavin [cytosol] | several | - | WP_043166363.1 | -
L serine reversible transport via proton symport | H+ [extracellular space] + L-Serine [extracellular space] <-> H+ [cytosol] + L-Serine [cytosol] | several | - | EMB92_RS09720 [WP_043166764_1] | -
SKMt2 | H+ [extracellular space] + Shikimate [extracellular space] <-> H+ [cytosol] + Shikimate [cytosol] | several | - | WP_043164623.1 | -
Spermidine transport via ABC system | ATP [cytosol] + H2O [cytosol] + Spermidine [extracellular space] -> ADP [cytosol] + H+ [cytosol] + Phosphate [cytosol] + Spermidine [cytosol] | several | 3.6.3.31 | - | -
L tryptophan reversible transport via proton symport | H+ [extracellular space] + L-Tryptophan [extracellular space] <-> H+ [cytosol] + L-Tryptophan [cytosol] | several | - | EMB92_RS09695 [WP_043166759_1] | -
Trithionate transport | Trithionate [extracellular space] -> Trithionate [periplasm] | several | - | - | -
L tyrosine reversible transport via proton symport | H+ [extracellular space] + L-Tyrosine [extracellular space] <-> H+ [cytosol] + L-Tyrosine [cytosol] | several | - | EMB92_RS09695 [WP_043166759_1] | -
L valine reversible transport via proton symport | H+ [extracellular space] + L-Valine [extracellular space] <-> H+ [cytosol] + L-Valine [cytosol] | several | - | WP_043163736.1 or (WP_043164197.1 and WP_052118978.1) | -
Xanthine transport in via proton symport | H+ [extracellular space] + Xanthine [extracellular space] -> H+ [cytosol] + Xanthine [cytosol] | several | - | WP_043164377.1 | -
Xylotriose ABC transport | ATP [cytosol] + H2O [cytosol] + Xylotriose [extracellular space] -> ADP [cytosol] + H+ [cytosol] + Phosphate [cytosol] + Xylotriose [cytosol] | several | - | - | -
D-xylose transport via ABC system | ATP [cytosol] + H2O [cytosol] + D-Xylose [extracellular space] -> ADP [cytosol] + H+ [cytosol] + Phosphate [cytosol] + D-Xylose [cytosol] | several | - | WP_043163644.1 and WP_043163646.1 and WP_043259955.1 | -
Oligo-xylan ABC transport | ATP [cytosol] + H2O [cytosol] + Xylan (4 backbone units, 1 glcur side chain) [extracellular space] -> ADP [cytosol] + H+ [cytosol] + Phosphate [cytosol] + Xylan (4 backbone units, 1 glcur side chain) [cytosol] | several | - | - | -
Xylobiose ABC transport | ATP [cytosol] + H2O [cytosol] + Xylobiose [extracellular space] -> ADP [cytosol] + H+ [cytosol] + Phosphate [cytosol] + Xylobiose [cytosol] | several | - | - | -
D-xylose transport in via proton symport | H+ [extracellular space] + D-Xylose [extracellular space] -> H+ [cytosol] + D-Xylose [cytosol] | several | - | WP_052119150.1 or EMB92_RS11000 [WP_081887266_1] | -
Copper transport via ABC system | ATP [cytosol] + H2O [cytosol] + Cu2+ [extracellular space] -> ADP [cytosol] + Cu2+ [cytosol] + H+ [cytosol] + Phosphate [cytosol] | several | 3.6.3.4 | - | -
Copper export via ATPase | ATP [cytosol] + Cu2+ [cytosol] + H2O [cytosol] -> ADP [cytosol] + H+ [cytosol] + Phosphate [cytosol] + Cu2+ [extracellular space] | several | 3.6.3.4 | WP_043167218.1 | -
Zinc transport out via antiport | Zinc [cytosol] + H+ [extracellular space] + Potassium [extracellular space] -> H+ [cytosol] + Potassium [cytosol] + Zinc [extracellular space] | several | - | WP_043165309.1 | -
Zinc transport via ABC system | ATP [cytosol] + H2O [cytosol] + Zinc [extracellular space] -> ADP [cytosol] + H+ [cytosol] + Phosphate [cytosol] + Zinc [cytosol] | several | 3.6.3.5 | WP_081887148.1 or (WP_043165386.1 and EMB92_RS03155 [WP_043167083_1] and WP_052118936.1) | -

Genes: EMB92_RS09695, WP_043166813.1, WP_043164288.1, WP_043167224.1, WP_043167598.1, EMB92_RS11000, WP_043166189.1, WP_043167218.1, EMB92_RS09720, WP_043164274.1, WP_043164276.1, WP_043164407.1, WP_081887268.1, WP_043165777.1, WP_043164012.1, WP_043166777.1, WP_052119223.1, WP_081887247.1, EMB92_RS01145, EMB92_RS01130, WP_043164349.1, WP_081887452.1, EMB92_RS07560, EMB92_RS07565, EMB92_RS07570, WP_081887242.1, EMB92_RS04480, WP_043167222.1, WP_043165819.1, WP_052119021.1, WP_043163736.1, WP_043164197.1, WP_052118978.1, EMB92_RS01805, EMB92_RS01800, EMB92_RS01795, EMB92_RS09295, EMB92_RS09300, WP_043167226.1, WP_043167310.1, WP_052119050.1, WP_043167259.1, WP_052119282.1, WP_052119283.1, WP_043163878.1, WP_043163879.1, WP_043164685.1, WP_043167694.1, WP_081887148.1, WP_081887294.1, WP_081887390.1, pstB, WP_043165321.1, WP_043165323.1, WP_043165326.1, WP_043165328.1, WP_043166363.1, WP_043164623.1, WP_043164377.1, WP_043163644.1, WP_043163646.1, WP_043259955.1, WP_052119150.1, WP_043165309.1, WP_043165386.1, EMB92_RS03155, WP_052118936.1

Subsystem: Transport